# Integrated stress response (ISR) signaling pathway - Aspergillus fischeri
KEGG pathway nfi04156
Organism: Aspergillus fischeri (Eukaryotes > Fungi > Ascomycetes > Eurotiomycetes)
Derived from the reference map by orthology, which does not show that the pathway is active here.
Class: Cellular Processes > Cell growth and death

Genes
  NFIA_081390: ER Hsp70 chaperone BiP, putative [K09490; EC 5.6.1.10]
  NFIA_036370: protein kinase (Gcn2), putative [K16196; EC 2.7.11.1]
  NFIA_017280: autophagic death protein Aut7/IDI-7, putative [K08341]
  NFIA_037930: molecular chaperone Mod-E/Hsp90 [K04079]
  NFIA_070900: CHCH domain protein [K22758]
  NFIA_106310: spap14e8.04 protein [K23010; EC 3.4.24.-]
  NFIA_086980: LON domain serine protease, putative [K08675; EC 3.4.21.53]
  NFIA_063860: translation initiation factor 2 alpha subunit, putative [K03237]
  NFIA_068530: translational initiation factor 2 beta [K03238]
  NFIA_108620: translation initiation factor EF-2 gamma subunit, putative [K03242]
  NFIA_075930: translation initiation factor eIF-2B alpha subunit, putative [K03239]
  NFIA_016160: translation regulator GCD7 [K03754]
  NFIA_008730: eukaryotic translation initiation factor subunit eIF2B-gamma, putative [K03241]
  NFIA_074060: translation initiation factor eif-2b delta subunit [K03680]
  NFIA_058490: translation initiation factor eif-2b epsilon subunit, putative [K03240]
  NFIA_019780: serine/threonine protein phosphatase PP1, putative [K06269; EC 3.1.3.16]
  NFIA_080760: serine/threonine protein phosphatase, putative [K06269; EC 3.1.3.16]
  NFIA_085400: heat shock protein 70 (hsp70) [K04043]
  NFIA_084800: antigenic mitochondrial protein HSP60, putative [K04077; EC 5.6.1.7]
  NFIA_085670: TOR pathway phosphatidylinositol 3-kinase TorA, putative [K07203; EC 2.7.11.1]
  NFIA_034910: meiotic regulator-interacting protein, putative [K07204]
  NFIA_016050: protein transport protein (LST8), putative [K08266]
  NFIA_088920: uncharacterized protein [K11137]
  NFIA_084550: conserved hypothetical protein [K20403]
  NFIA_068570: cation transport protein ChaC, putative [K07232; EC 4.3.2.7]
